acyl-CoA hydrolysis

Organism: Humulus lupulus
Source: HopCyc enzyme list, placed on PMN pathways by enzyme name (computationally predicted pathway/genome database)

Reaction steps:
1. a 2,3,4-saturated fatty acyl CoA + H2O => a 2,3,4-saturated fatty acid + coenzyme A + H+ (EC 3.1.2.20; THIOESTER-RXN; location: periplasm (sensu Gram-negative Bacteria), cytosol)
   enzyme: acyl-CoA thioesterase, encoded by 005888F.G10, 002015F.G16, 005130F.G6, 001012F.G10, 000799F.G25, 003335F.G19, 000382F.G44, 002287F.G12

Genes (8): 005888F.G10, 002015F.G16, 005130F.G6, 001012F.G10, 000799F.G25, 003335F.G19, 000382F.G44, 002287F.G12

Identifier: PWY-5148
Synonyms: acyl-CoA thioesterase pathway
Pathway class: Fatty Acid and Lipid Biosynthesis
Evidence in the reference record: experimental

Summary (from the reference record of this pathway):
Acyl-CoA thioesterase hydrolyzes fatty acyl-CoAs to free fatty acids. In eukaryotes, the enzyme activity has been detected in the cytosol, ER, mitochondrion and peroxisome. In prokaryotes, the enzymes activity is localized in the periplasm and cytosol. The physiological roles of acyl-CoA thioesterase remain unclear. Works in animal and yeast shed some preliminary clue about the involvement of the enzyme in fatty acid oxidation. ACH2 is the first cloned plant acyl-CoA thioesterase[PMID 14660652]. The gene is highly expressed in mature tissues rather than in germinating seedlings where fatty acid beta-oxidation predominantly occurs. It indicates the role of ACH2 is not linked to fatty acid oxidation.
